ecModel_batch_curated (Yeast-Species-GEMs, ec_Tetrapisispora_phaffii_GEM): Endocytosis
Organism: Tetrapisispora phaffii
24 reactions and 2 genes.

1. PI 4-P 5-kinase (1-16:0, 2-16:1), nucleus, EC 2.7.1.68
   ATP + 1-phosphatidyl-1D-myo-inositol 4-phosphate (1-16:0, 2-16:1) → ADP + H+ + 1-phosphatidyl-1D-myo-inositol 4,5-bisphosphate (1-16:0, 2-16:1)  (nucleus)
   Genes: G8BZY3_TETPH

2. PI 4-P 5-kinase (1-16:1, 2-16:1), nucleus, EC 2.7.1.68
   ATP + 1-phosphatidyl-1D-myo-inositol 4-phosphate (1-16:1, 2-16:1) → ADP + H+ + 1-phosphatidyl-1D-myo-inositol 4,5-bisphosphate (1-16:1, 2-16:1)  (nucleus)
   Genes: G8BZY3_TETPH

3. PI 4-P 5-kinase (1-18:0, 2-16:1), nucleus, EC 2.7.1.68
   ATP + 1-phosphatidyl-1D-myo-inositol 4-phosphate (1-18:0, 2-16:1) → ADP + H+ + 1-phosphatidyl-1D-myo-inositol 4,5-bisphosphate (1-18:0, 2-16:1)  (nucleus)
   Genes: G8BZY3_TETPH

4. PI 4-P 5-kinase (1-18:1, 2-16:1), nucleus, EC 2.7.1.68
   ATP + 1-phosphatidyl-1D-myo-inositol 4-phosphate (1-18:1, 2-16:1) → ADP + H+ + 1-phosphatidyl-1D-myo-inositol 4,5-bisphosphate (1-18:1, 2-16:1)  (nucleus)
   Genes: G8BZY3_TETPH

5. PI 4-P 5-kinase (1-16:0, 2-18:1), nucleus, EC 2.7.1.68
   ATP + 1-phosphatidyl-1D-myo-inositol 4-phosphate (1-16:0, 2-18:1) → ADP + H+ + 1-phosphatidyl-1D-myo-inositol 4,5-bisphosphate (1-16:0, 2-18:1)  (nucleus)
   Genes: G8BZY3_TETPH

6. PI 4-P 5-kinase (1-16:1, 2-18:1), nucleus, EC 2.7.1.68
   ATP + 1-phosphatidyl-1D-myo-inositol 4-phosphate (1-16:1, 2-18:1) → ADP + H+ + 1-phosphatidyl-1D-myo-inositol 4,5-bisphosphate (1-16:1, 2-18:1)  (nucleus)
   Genes: G8BZY3_TETPH

7. PI 4-P 5-kinase (1-18:0, 2-18:1), nucleus, EC 2.7.1.68
   ATP + 1-phosphatidyl-1D-myo-inositol 4-phosphate (1-18:0, 2-18:1) → ADP + H+ + 1-phosphatidyl-1D-myo-inositol 4,5-bisphosphate (1-18:0, 2-18:1)  (nucleus)
   Genes: G8BZY3_TETPH

8. PI 4-P 5-kinase (1-18:1, 2-18:1), nucleus, EC 2.7.1.68
   ATP + 1-phosphatidyl-1D-myo-inositol 4-phosphate (1-18:1, 2-18:1) → ADP + H+ + 1-phosphatidyl-1D-myo-inositol 4,5-bisphosphate (1-18:1, 2-18:1)  (nucleus)
   Genes: G8BZY3_TETPH

9. PI 4-P 5-kinase (1-16:0, 2-16:1), cell envelope, EC 2.7.1.68
   ATP + 1-phosphatidyl-1D-myo-inositol 4-phosphate (1-16:0, 2-16:1) → H+ + ADP + 1-phosphatidyl-1D-myo-inositol 4,5-bisphosphate (1-16:0, 2-16:1)  (cell envelope)
   Genes: G8BZY3_TETPH

10. PI 4-P 5-kinase (1-16:1, 2-16:1), cell envelope, EC 2.7.1.68
   ATP + 1-phosphatidyl-1D-myo-inositol 4-phosphate (1-16:1, 2-16:1) → H+ + ADP + 1-phosphatidyl-1D-myo-inositol 4,5-bisphosphate (1-16:1, 2-16:1)  (cell envelope)
   Genes: G8BZY3_TETPH

11. PI 4-P 5-kinase (1-18:0, 2-16:1), cell envelope, EC 2.7.1.68
   ATP + 1-phosphatidyl-1D-myo-inositol 4-phosphate (1-18:0, 2-16:1) → H+ + ADP + 1-phosphatidyl-1D-myo-inositol 4,5-bisphosphate (1-18:0, 2-16:1)  (cell envelope)
   Genes: G8BZY3_TETPH

12. PI 4-P 5-kinase (1-18:1, 2-16:1), cell envelope, EC 2.7.1.68
   ATP + 1-phosphatidyl-1D-myo-inositol 4-phosphate (1-18:1, 2-16:1) → H+ + ADP + 1-phosphatidyl-1D-myo-inositol 4,5-bisphosphate (1-18:1, 2-16:1)  (cell envelope)
   Genes: G8BZY3_TETPH

13. PI 4-P 5-kinase (1-16:0, 2-18:1), cell envelope, EC 2.7.1.68
   ATP + 1-phosphatidyl-1D-myo-inositol 4-phosphate (1-16:0, 2-18:1) → H+ + ADP + 1-phosphatidyl-1D-myo-inositol 4,5-bisphosphate (1-16:0, 2-18:1)  (cell envelope)
   Genes: G8BZY3_TETPH

14. PI 4-P 5-kinase (1-16:1, 2-18:1), cell envelope, EC 2.7.1.68
   ATP + 1-phosphatidyl-1D-myo-inositol 4-phosphate (1-16:1, 2-18:1) → H+ + ADP + 1-phosphatidyl-1D-myo-inositol 4,5-bisphosphate (1-16:1, 2-18:1)  (cell envelope)
   Genes: G8BZY3_TETPH

15. PI 4-P 5-kinase (1-18:0, 2-18:1), cell envelope, EC 2.7.1.68
   ATP + 1-phosphatidyl-1D-myo-inositol 4-phosphate (1-18:0, 2-18:1) → H+ + ADP + 1-phosphatidyl-1D-myo-inositol 4,5-bisphosphate (1-18:0, 2-18:1)  (cell envelope)
   Genes: G8BZY3_TETPH

16. PI 4-P 5-kinase (1-18:1, 2-18:1), cell envelope, EC 2.7.1.68
   ATP + 1-phosphatidyl-1D-myo-inositol 4-phosphate (1-18:1, 2-18:1) → H+ + ADP + 1-phosphatidyl-1D-myo-inositol 4,5-bisphosphate (1-18:1, 2-18:1)  (cell envelope)
   Genes: G8BZY3_TETPH

17. PC phospholipase D (1-16:0, 2-16:1), cell envelope (No1)
   phosphatidylcholine (1-16:0, 2-16:1) [cell envelope] + H2O [cell envelope] + 0.00029869 prot_G8BXF7 [cytoplasm] → choline [cell envelope] + H+ [cell envelope] + phosphatidate (1-16:0, 2-16:1) [cell envelope]
   Genes: G8BXF7_TETPH

18. PC phospholipase D (1-16:1, 2-16:1), cell envelope (No1)
   H2O [cell envelope] + phosphatidylcholine (1-16:1, 2-16:1) [cell envelope] + 0.00029869 prot_G8BXF7 [cytoplasm] → choline [cell envelope] + H+ [cell envelope] + phosphatidate (1-16:1, 2-16:1) [cell envelope]
   Genes: G8BXF7_TETPH

19. PC phospholipase D (1-18:0, 2-16:1), cell envelope (No1)
   H2O [cell envelope] + phosphatidylcholine (1-18:0, 2-16:1) [cell envelope] + 0.00029869 prot_G8BXF7 [cytoplasm] → choline [cell envelope] + H+ [cell envelope] + phosphatidate (1-18:0, 2-16:1) [cell envelope]
   Genes: G8BXF7_TETPH

20. PC phospholipase D (1-18:1, 2-16:1), cell envelope (No1)
   H2O [cell envelope] + phosphatidylcholine (1-18:1, 2-16:1) [cell envelope] + 0.00029869 prot_G8BXF7 [cytoplasm] → choline [cell envelope] + H+ [cell envelope] + phosphatidate (1-18:1, 2-16:1) [cell envelope]
   Genes: G8BXF7_TETPH

21. PC phospholipase D (1-16:0, 2-18:1), cell envelope (No1)
   H2O [cell envelope] + phosphatidylcholine (1-16:0, 2-18:1) [cell envelope] + 0.00029869 prot_G8BXF7 [cytoplasm] → choline [cell envelope] + H+ [cell envelope] + phosphatidate (1-16:0, 2-18:1) [cell envelope]
   Genes: G8BXF7_TETPH

22. PC phospholipase D (1-16:1, 2-18:1), cell envelope (No1)
   H2O [cell envelope] + phosphatidylcholine (1-16:1, 2-18:1) [cell envelope] + 0.00029869 prot_G8BXF7 [cytoplasm] → choline [cell envelope] + H+ [cell envelope] + phosphatidate (1-16:1, 2-18:1) [cell envelope]
   Genes: G8BXF7_TETPH

23. PC phospholipase D (1-18:0, 2-18:1), cell envelope (No1)
   H2O [cell envelope] + phosphatidylcholine (1-18:0, 2-18:1) [cell envelope] + 0.00029869 prot_G8BXF7 [cytoplasm] → choline [cell envelope] + H+ [cell envelope] + phosphatidate (1-18:0, 2-18:1) [cell envelope]
   Genes: G8BXF7_TETPH

24. PC phospholipase D (1-18:1, 2-18:1), cell envelope (No1)
   H2O [cell envelope] + phosphatidylcholine (1-18:1, 2-18:1) [cell envelope] + 0.00029869 prot_G8BXF7 [cytoplasm] → choline [cell envelope] + H+ [cell envelope] + phosphatidate (1-18:1, 2-18:1) [cell envelope]
   Genes: G8BXF7_TETPH

Genes: G8BZY3_TETPH, G8BXF7_TETPH